Pathway: Protein processing in endoplasmic reticulum - Alexandromys fortis (reed vole)
KEGG pathway mfot04141
Organism: Alexandromys fortis (reed vole) (Eukaryotes > Animals > Mammals > Rodents)
Projected from a reference pathway through KEGG orthologs, so not all of it need apply to this organism.
Class: Genetic Information Processing > Folding, sorting and degradation

The endoplasmic reticulum (ER) is a subcellular organelle where proteins are folded with the help of lumenal chaperones. Newly synthesized peptides enter the ER via the sec61 pore and are glycosylated. Correctly folded proteins are packaged into transport vesicles that shuttle them to the Golgi complex. Misfolded proteins are retained within the ER lumen in complex with molecular chaperones. Proteins that are terminally misfolded bind to BiP and are directed toward degradation through the proteasome in a process called ER-associated degradation (ERAD). Accumulation of misfolded proteins in the ER causes ER stress and activates a signaling pathway called the unfolded protein response (UPR). In certain severe situations, however, the protective mechanisms activated by the UPR are not sufficient to restore normal ER function and cells die by apoptosis.

## Interactions and regulation (reference wiring, genes placed by orthology)
* Key: -> activation, -| inhibition, => induced expression, =| repressed expression, --- binding, -+- dissociation, ..> indirect effect, -/- lost interaction, ... state change.
* Sec13 group (Sec13, Sec31b, Sec31a, 126487251 [SEC13]) --- Sec23a group (Sec23a, Sec23b, Sec24c, Sec24b, Sec24d, Sec24a); Sar1a/Sar1b
* Preb -> Sar1a/Sar1b
* Ero1a/Ero1b -> P4hb group (P4hb, Pdia4, Pdia6, Erp29, Txndc5)
* Bcap31 --- the complex of Ssr1 group (Ssr1, Ssr2, Ssr3, Ssr4, 126501144 [SSR4]) + Sec61a2 group (Sec61a2, Sec61a1, Sec61b, Sec61g, 126494486 [SEC61G], 126497565 [SEC61G], 126502750 [SEC61G], 126504330 [SEC61G], 126508431 [SEC61G], 126508858 [SEC61G], 126514984 [SEC61G], 126515087 [SEC61G], 126515123 [SEC61G])
* Ubxn6/Ubxn8/Nsfl1c --- Vcp
* Nploc4 --- Vcp; Ufd1
* Eif2ak3 phosphorylates Eif2s1
* Eif2ak3 -> Nfe2l2
* Eif2s1 -> Atf4
* Atf4 -> Ddit3; Ppp1r15a
* Ppp1r15a -| Eif2s1 (dephosphorylation)
* Ddit3 -| Bcl2
* Nfe2l2 -> Ddit3
* Wfs1 -| Atf6/Atf6b
* Atf6/Atf6b -> Ddit3
* Ern1 -> Traf2; Xbp1
* Traf2 -> Map3k5
* Map3k5 -> Map2k7
* Map2k7 -> Mapk8/Mapk10/Mapk9
* Xbp1 -> Ddit3
* Bcl2 -| Bax/Bak1
* Bax/Bak1 -> Capn1/Capn2

## Genes
* Mogs (126515332): mannosyl-oligosaccharide glucosidase [K01228; EC 3.2.1.106]
* Man1a1 (126498979): mannosyl-oligosaccharide 1,2-alpha-mannosidase IA isoform X1 [K01230; EC 3.2.1.113]
* Man1c1 (126509627): mannosyl-oligosaccharide 1,2-alpha-mannosidase IC [K01230; EC 3.2.1.113]
* Man1a2 (126510777): mannosyl-oligosaccharide 1,2-alpha-mannosidase IB [K01230; EC 3.2.1.113]
* Capn1 (126498550): calpain-1 catalytic subunit isoform X1 [K01367; EC 3.4.22.52]
* Ngly1 (126500610): peptide-N(4)-(N-acetyl-beta- glucosaminyl)asparagine amidase isoform X1 [K01456; EC 3.5.1.52]
* Bax (126488161): apoptosis regulator BAX [K02159]
* Bcl2 (126487103): apoptosis regulator Bcl-2 [K02161]
* 126503398: LOW QUALITY PROTEIN: S-phase kinase-associated protein 1-like [K03094]
* Skp1 (126510984): S-phase kinase-associated protein 1 [K03094]
* Traf2 (126509272): TNF receptor-associated factor 2 [K03173; EC 2.3.2.27]
* Eif2s1 (126511365): eukaryotic translation initiation factor 2 subunit 1 [K03237]
* 126494897: heat shock 70 kDa protein 1A [K03283]
* Hspa1l (126494898): heat shock 70 kDa protein 1-like [K03283]
* 126495372: heat shock 70 kDa protein 1A [K03283]
* 126495373: heat shock 70 kDa protein 1A [K03283]
* Hspa8 (126495911): heat shock cognate 71 kDa protein [K03283]
* 126502327: heat shock cognate 71 kDa protein-like [K03283]
* Hspa6 (126511180): LOW QUALITY PROTEIN: heat shock 70 kDa protein 6 [K03283]
* Cul1 (126515064): cullin-1 [K03347]
* Capn2 (126502085): calpain-2 catalytic subunit [K03853; EC 3.4.22.53]
* Rbx1 (126492120): E3 ubiquitin-protein ligase RBX1 [K03868; EC 2.3.2.32]
* 126501446: E3 ubiquitin-protein ligase RBX1-like [K03868; EC 2.3.2.32]
* Hsp90ab1 (126486871): heat shock protein HSP 90-beta [K04079]
* Hsp90aa1 (126509085): heat shock protein HSP 90-alpha [K04079]
* Atf4 (126515727): cyclic AMP-dependent transcription factor ATF-4 [K04374]
* Map3k5 (126511959): mitogen-activated protein kinase kinase kinase 5 [K04426; EC 2.7.11.25]
* Map2k7 (126491615): dual specificity mitogen-activated protein kinase kinase 7 isoform X1 [K04431; EC 2.7.12.2]
* Mapk8 (126500615): mitogen-activated protein kinase 8 isoform X1 [K04440; EC 2.7.11.24]
* Mapk10 (126509741): mitogen-activated protein kinase 10 isoform X1 [K04440; EC 2.7.11.24]
* Mapk9 (126511413): mitogen-activated protein kinase 9 isoform X1 [K04440; EC 2.7.11.24]
* Ddit3 (126514795): DNA damage-inducible transcript 3 protein [K04452]
* Ubqln3 (126492634): LOW QUALITY PROTEIN: ubiquilin-3 [K04523]
* Ubqln2 (126492969): ubiquilin-2 [K04523]
* 126494806: ubiquilin-4-like [K04523]
* Ubqln1 (126503062): ubiquilin-1 isoform X1 [K04523]
* Ubqln4 (126516158): ubiquilin-4 isoform X1 [K04523]
* Ube2j2 (126493188): ubiquitin-conjugating enzyme E2 J2 [K04554; EC 2.3.2.23]
* Ube2g2 (126500152): ubiquitin-conjugating enzyme E2 G2 [K04555; EC 2.3.2.23]
* Prkn (126497719): E3 ubiquitin-protein ligase parkin isoform X1 [K04556; EC 2.3.2.31]
* Ssr4 (126490236): translocon-associated protein subunit delta isoform X1 [K04571]
* 126501144: translocon-associated protein subunit delta-like [K04571]
* Ganab (126498491): neutral alpha-glucosidase AB isoform X1 [K05546; EC 3.2.1.207]
* Nfe2l2 (126487111): nuclear factor erythroid 2-related factor 2 isoform X1 [K05638]
* Ube2d2 (126497079): ubiquitin-conjugating enzyme E2 D2 [K06689; EC 2.3.2.23]
* Ube2d3 (126498391): ubiquitin-conjugating enzyme E2 D3 [K06689; EC 2.3.2.23]
* Ube2d4 (126500931): ubiquitin-conjugating enzyme E2 D4 isoform X1 [K06689; EC 2.3.2.23]
* Ube2d1 (126501279): ubiquitin-conjugating enzyme E2 D1 [K06689; EC 2.3.2.23]
* 126509674: ubiquitin-conjugating enzyme E2 D2B [K06689; EC 2.3.2.23]
* Stt3a (126490641): dolichyl-diphosphooligosaccharide--protein glycosyltransferase subunit STT3A [K07151; EC 2.4.99.18]
* Stt3b (126491128): dolichyl-diphosphooligosaccharide--protein glycosyltransferase subunit STT3B [K07151; EC 2.4.99.18]
* 126494486: protein transport protein Sec61 subunit gamma [K07342]
* 126497565: protein transport protein Sec61 subunit gamma [K07342]
* Sec61g (126500942): protein transport protein Sec61 subunit gamma isoform X1 [K07342]
* 126502750: protein transport protein Sec61 subunit gamma-like [K07342]
* 126504330: protein transport protein Sec61 subunit gamma-like [K07342]
* 126508431: protein transport protein Sec61 subunit gamma-like [K07342]
* 126508858: protein transport protein Sec61 subunit gamma-like [K07342]
* 126514984: protein transport protein Sec61 subunit gamma-like [K07342]
* 126515087: protein transport protein Sec61 subunit gamma-like [K07342]
* 126515123: protein transport protein Sec61 subunit gamma-like [K07342]
* 126515037: transcription factor YY2-like isoform X1 [K07765; EC 3.4.24.85]
* Sar1a (126500707): GTP-binding protein SAR1a isoform X1 [K07953; EC 3.6.5.-]
* Sar1b (126510916): GTP-binding protein SAR1b [K07953; EC 3.6.5.-]
* Canx (126511394): calnexin [K08054]
* Pdia3 (126496760): protein disulfide-isomerase A3 [K08056; EC 5.3.4.1]
* Calr (126487733): calreticulin [K08057]
* 126497914: calreticulin-like isoform X1 [K08057]
* Prkcsh (126490499): protein kinase C substrate 80K-H [K08288]
* 126502089: membrane-bound transcription factor site-1 protease-like [K08653; EC 3.4.21.112]
* Mbtps1 (126515482): membrane-bound transcription factor site-1 protease [K08653; EC 3.4.21.112]
* Ern1 (126514964): serine/threonine-protein kinase/endoribonuclease IRE1 [K08852; EC 2.7.11.1, 3.1.26.-]
* Eif2ak3 (126491041): eukaryotic translation initiation factor 2-alpha kinase 3 [K08860; EC 2.7.11.1]
* Xbp1 (126500785): LOW QUALITY PROTEIN: X-box-binding protein 1 [K09027]
* Atf6b (126495200): cyclic AMP-dependent transcription factor ATF-6 beta [K09049]
* Atf6 (126511184): cyclic AMP-dependent transcription factor ATF-6 alpha [K09054]
* Sec61b (126509851): protein transport protein Sec61 subunit beta [K09481]
* Hyou1 (126509944): hypoxia up-regulated 1 [K09486]
* Hsp90b1 (126503721): endoplasmin [K09487]
* Hspa5 (126513346): endoplasmic reticulum chaperone BiP [K09490; EC 5.6.1.10]
* Dnaja1 (126503644): dnaJ homolog subfamily A member 1 [K09502]
* Dnaja2 (126487713): DnaJ homolog subfamily A member 2 [K09503]
* Dnajb1 (126487784): DnaJ homolog subfamily B member 1 [K09507]
* Dnajb2 (126512978): DnaJ homolog subfamily B member 2 [K09508]
* Dnajb11 (126504271): DnaJ homolog subfamily B member 11 [K09517]
* Dnajb12 (126500317): DnaJ homolog subfamily B member 12 [K09518]
* Dnajc1 (126507847): DnaJ homolog subfamily C member 1 [K09521]
* Dnajc3 (126506648): DnaJ homolog subfamily C member 3 [K09523]
* Dnajc5 (126506973): dnaJ homolog subfamily C member 5 [K09525]
* Dnajc10 (126487533): dnaJ homolog subfamily C member 10 [K09530; EC 1.8.4.-]
* Sec63 (126487639): translocation protein SEC63 [K09540]
* Cryaa (126501155): crystallin, alpha A [K09541]
* Cryab (126510057): crystallin, alpha B [K09542]
* Bag1 (126509870): BAG family molecular chaperone regulator 1 [K09555]
* Bag2 (126497009): BCL2-associated athanogene 2 [K09556]
* Stub1 (126486971): E3 ubiquitin-protein ligase CHIP isoform X1 [K09561; EC 2.3.2.27]
* Hspbp1 (126493647): hsp70-interacting protein [K09562]
* P4hb (126500416): protein disulfide-isomerase [K09580; EC 5.3.4.1]
* Pdia4 (126487202): protein disulfide-isomerase A4 [K09582; EC 5.3.4.1]
* Pdia6 (126501337): protein disulfide-isomerase A6 [K09584; EC 5.3.4.1]
* Erp29 (126511750): endoplasmic reticulum resident protein 29 [K09586]
* Lman1 (126511042): protein ERGIC-53 [K10080]
* Lman1l (126507539): lectin, mannose-binding 1-like [K10081]
* Lman2 (126502793): vesicular integral-membrane protein VIP36 [K10082]
* Edem1 (126490066): ER degradation enhancer, mannosidase alpha-like 1 [K10084]
* Edem2 (126506977): ER degradation enhancer, mannosidase alpha-like 2 [K10085]
* Edem3 (126497307): ER degradation enhancer, mannosidase alpha-like 3 [K10086]
* Os9 (126514759): protein OS-9 [K10088]
* Fbxo2 (126508192): F-box only protein 2 [K10099]
* Fbxo6 (126508193): F-box protein 6 [K10100]
* Ube2g1 (126513893): ubiquitin-conjugating enzyme E2 G1 [K10575; EC 2.3.2.23]
* Ube2j1 (126503653): ubiquitin-conjugating enzyme E2 J1 isoform X1 [K10578; EC 2.3.2.23]
* Ube4b (126508227): ubiquitin conjugation factor E4 B isoform X1 [K10597; EC 2.3.2.27]
* Syvn1 (126498412): E3 ubiquitin-protein ligase synoviolin [K10601; EC 2.3.2.27]
* Amfr (126502957): E3 ubiquitin-protein ligase AMFR [K10636; EC 2.3.2.36]
* Marchf6 (126503201): E3 ubiquitin-protein ligase MARCHF6 isoform X1 [K10661; EC 2.3.2.27]
* Rnf5 (126495197): E3 ubiquitin-protein ligase RNF5 [K10666; EC 2.3.2.27]
* Rnf185 (126500805): E3 ubiquitin-protein ligase RNF185 isoform X1 [K10666; EC 2.3.2.27]
* Ero1a (126513819): ERO1-like protein alpha [K10950; EC 1.8.4.-]
* Sec61a2 (126506780): protein transport protein Sec61 subunit alpha [K10956]
* Sec61a1 (126515612): protein transport protein Sec61 subunit alpha [K10956]
* Ero1b (126501526): ERO1-like protein beta [K10976; EC 1.8.4.-]
* Derl1 (126503517): Derlin-1 [K11519]
* Atxn3 (126507219): ataxin-3 [K11863; EC 3.4.22.-]
* Sec62 (126492694): translocation protein SEC62 [K12275]
* Rpn1 (126515608): dolichyl-diphosphooligosaccharide---protein glycosyltransferase subunit 1 (ribophorin I) [K12666]
* Rpn2 (126507044): dolichyl-diphosphooligosaccharide--protein glycosyltransferase subunit 2 isoform X1 [K12667]
* Dad1 (126509732): dolichyl-diphosphooligosaccharide---protein glycosyltransferase subunit DAD1/OST2 [K12668]
* Ddost (126508053): dolichyl-diphosphooligosaccharide---protein glycosyltransferase subunit DDOST/WBP1 [K12670]
* Ssr1 (126501884): translocon-associated protein subunit alpha [K13249]
* Ssr2 (126486510): translocon-associated protein subunit beta [K13250]
* Ssr3 (126504912): translocon-associated protein subunit gamma [K13251]
* Vcp (126509811): transitional endoplasmic reticulum ATPase [K13525]
* Yod1 (126505121): ubiquitin thioesterase OTU1 [K13719; EC 3.1.2.-]
* Txndc5 (126501863): thioredoxin domain-containing protein 5 [K13984; EC 5.3.4.1]
* Ckap4 (126503821): cytoskeleton-associated protein 4 [K13999]
* Rrbp1 (126512041): ribosome-binding protein 1 [K14000]
* Sil1 (126497147): nucleotide exchange factor SIL1 [K14001]
* Preb (126492253): prolactin regulatory element-binding protein [K14003]
* 126487251: LOW QUALITY PROTEIN: protein SEC13 homolog [K14004]
* Sec13 (126505478): protein SEC13 homolog [K14004]
* Sec31b (126503749): protein transport protein Sec31B isoform X1 [K14005]
* Sec31a (126509626): protein transport protein Sec31A isoform X1 [K14005]
* Sec23a (126499539): protein transport protein Sec23A [K14006]
* Sec23b (126512032): protein transport protein Sec23B [K14006]
* Sec24c (126491363): protein transport protein Sec24C [K14007]
* Sec24b (126496882): protein transport protein Sec24B isoform X1 [K14007]
* Sec24d (126506359): protein transport protein Sec24D isoform X1 [K14007]
* Sec24a (126510898): protein transport protein Sec24A isoform X1 [K14007]
* Erlec1 (126489553): endoplasmic reticulum lectin 1 [K14008]
* Bcap31 (126490275): B-cell receptor-associated protein 31 [K14009]
* Ubxn6 (126490362): UBX domain-containing protein 6 [K14011]
* Nsfl1c (126507028): NSFL1 cofactor p47 isoform X1 [K14012]
* Nploc4 (126500535): nuclear protein localization protein 4 [K14015]
* Ufd1 (126488999): ubiquitin fusion degradation protein 1 [K14016]
* Plaa (126497973): phospholipase A-2-activating protein [K14018]
* Ppp1r15a (126488209): protein phosphatase 1 regulatory subunit 15A [K14019]
* Wfs1 (126500920): wolfamin [K14020]
* Bak1 (126499837): Bcl-2 homologous antagonist/killer [K14021]
* Selenos (126505905): selenoprotein S [K14025]
* Herpud1 (126502812): homocysteine-responsive endoplasmic reticulum-resident ubiquitin-like domain member 1 protein [K14027]
* Man1b1 (126509260): endoplasmic reticulum mannosyl-oligosaccharide 1,2-alpha-mannosidase isoform X1 [K23741; EC 3.2.1.209]
* Ubxn8 (126504431): UBX domain-containing protein 8 [K24351]
* Ostc (126509189): oligosaccharyltransferase complex subunit OSTC [K26501]
* Krtcap2 (126486493): dolichyl-diphosphooligosaccharide--protein glycosyltransferase subunit KCP2 [K28202]
